Quorum sensing - Saccharopolyspora sp. ASAGF58
KEGG pathway sacg02024
Organism: Saccharopolyspora sp. ASAGF58 (Prokaryotes > Bacteria > Actinomycetota > Saccharopolyspora)
Genes are placed on KEGG's reference pathway by orthology. The organism may not use every step.
Class: Cellular Processes > Cellular community - prokaryotes

[Genes]
FDZ84_03910: anthranilate synthase component I [K01657; EC 4.1.3.27]
FDZ84_16235: phenazine biosynthesis protein [K20260]
FDZ84_20980: 3-deoxy-7-phosphoheptulonate synthase class II [K01626; EC 2.5.1.54]
FDZ84_28810: 3-deoxy-7-phosphoheptulonate synthase [K01626; EC 2.5.1.54]
FDZ84_37435: 3-deoxy-7-phosphoheptulonate synthase [K01626; EC 2.5.1.54]
FDZ84_16255: isochorismatase family protein [K20261; EC 3.3.2.15]
FDZ84_16250: phenazine-specific anthranilate synthase component I [K13063; EC 2.6.1.86]
FDZ84_16240: PhzF family phenazine biosynthesis protein [K06998; EC 5.3.3.17]
FDZ84_05385: response regulator [K07667]
FDZ84_26360: glutamate decarboxylase [K01580; EC 4.1.1.15]
FDZ84_22270: ABC transporter substrate-binding protein [K02055]
FDZ84_24295: ABC transporter substrate-binding protein [K02055]
FDZ84_35210: extracellular solute-binding protein [K02055]
FDZ84_22260: ABC transporter permease subunit [K02053]
FDZ84_24290: ABC transporter permease subunit [K02053]
FDZ84_35195: ABC transporter permease [K02053]
FDZ84_35200: ABC transporter permease [K02054]
FDZ84_22265: ABC transporter ATP-binding protein [K02052]
FDZ84_24300: ABC transporter ATP-binding protein [K02052]
FDZ84_35560: TOBE domain-containing protein [K02052]
FDZ84_00370: branched-chain amino acid ABC transporter substrate-binding protein [K01999]
FDZ84_25645: amino acid ABC transporter substrate-binding protein [K01999]
FDZ84_29925: ABC transporter substrate-binding protein [K01999]
FDZ84_00375: branched-chain amino acid ABC transporter permease [K01997]
FDZ84_25630: branched-chain amino acid ABC transporter permease [K01997]
FDZ84_00380: branched-chain amino acid ABC transporter permease [K01998]
FDZ84_25625: branched-chain amino acid ABC transporter permease [K01998]
FDZ84_00385: ABC transporter ATP-binding protein [K01995]
FDZ84_25640: ATP-binding cassette domain-containing protein [K01995]
FDZ84_00390: ABC transporter ATP-binding protein [K01996]
FDZ84_25635: ATP-binding cassette domain-containing protein [K01996]
FDZ84_29920: ATP-binding cassette domain-containing protein [K01996]
FDZ84_17645: long-chain fatty acid--CoA ligase [K01897; EC 6.2.1.3]
FDZ84_20875: long-chain fatty acid--CoA ligase [K01897; EC 6.2.1.3]
FDZ84_23510: acyl-CoA synthetase [K01897; EC 6.2.1.3]
FDZ84_24145: long-chain fatty acid--CoA ligase [K01897; EC 6.2.1.3]
FDZ84_24945: acyl--CoA ligase [K01897; EC 6.2.1.3]
FDZ84_29945: long-chain fatty acid--CoA ligase [K01897; EC 6.2.1.3]
FDZ84_34665: long-chain fatty acid--CoA ligase [K01897; EC 6.2.1.3]
FDZ84_13520: Crp/Fnr family transcriptional regulator [K10914]
FDZ84_24595: Crp/Fnr family transcriptional regulator [K10914]
ribD (FDZ84_02500): bifunctional diaminohydroxyphosphoribosylaminopyrimidine deaminase/5-amino-6-(5-phosphoribosylamino)uracil reductase RibD [K11752; EC 3.5.4.26, 1.1.1.193]
FDZ84_15805: ABC transporter substrate-binding protein [K15580]
FDZ84_15810: ABC transporter permease [K15581]
FDZ84_15815: ABC transporter permease [K15582]
FDZ84_15820: ABC transporter ATP-binding protein [K15583]
FDZ84_15825: dipeptide ABC transporter ATP-binding protein [K10823]
FDZ84_02160: ABC transporter substrate-binding protein [K02035]
FDZ84_04040: ABC transporter substrate-binding protein [K02035]
FDZ84_13175: ABC transporter substrate-binding protein [K02035]
FDZ84_24550: ABC transporter substrate-binding protein [K02035]
FDZ84_32260: peptide ABC transporter substrate-binding protein [K02035]
FDZ84_33945: ABC transporter substrate-binding protein [K02035]
FDZ84_35760: ABC transporter substrate-binding protein [K02035]
FDZ84_02155: ABC transporter permease [K02033]
FDZ84_04035: ABC transporter permease [K02033]
FDZ84_13180: ABC transporter permease [K02033]
FDZ84_24545: ABC transporter permease [K02033]
FDZ84_32255: ABC transporter permease [K02033]
FDZ84_33930: ABC transporter permease [K02033]
FDZ84_35755: ABC transporter permease [K02033]
FDZ84_02150: ABC transporter permease [K02034]
FDZ84_04030: ABC transporter permease [K02034]
FDZ84_13185: ABC transporter permease [K02034]
FDZ84_24530: ABC transporter permease [K02034]
FDZ84_33935: ABC transporter permease [K02034]
FDZ84_35750: ABC transporter permease [K02034]
FDZ84_02145: ABC transporter ATP-binding protein [K02031]
FDZ84_04025: ABC transporter ATP-binding protein [K02031]
FDZ84_13190: ABC transporter ATP-binding protein [K02031]
FDZ84_24525: ABC transporter ATP-binding protein [K02031]
FDZ84_32245: ABC transporter ATP-binding protein [K02031]
FDZ84_33920: ABC transporter ATP-binding protein [K02031]
FDZ84_35745: ABC transporter ATP-binding protein [K02031]
FDZ84_13195: ABC transporter ATP-binding protein [K02032]
yidC (FDZ84_11895): membrane protein insertase YidC [K03217]
yidC (FDZ84_16370): membrane protein insertase YidC [K03217]
FDZ84_26640: trypsin-like peptidase domain-containing protein [K01318; EC 3.4.21.19]
secE (FDZ84_09120): preprotein translocase subunit SecE [K03073]
secG (FDZ84_02385): preprotein translocase subunit SecG [K03075]
secY (FDZ84_08850): preprotein translocase subunit SecY [K03076]
yajC (FDZ84_02990): preprotein translocase subunit YajC [K03210]
secA (FDZ84_07105): preprotein translocase subunit SecA [K03070; EC 7.4.2.8]
ftsY (FDZ84_05305): signal recognition particle-docking protein FtsY [K03110]
FDZ84_05270: signal recognition particle protein [K03106; EC 3.6.5.4]
FDZ84_03970: phospholipase C, phosphocholine-specific [K01114; EC 3.1.4.3]
FDZ84_24720: hypothetical protein [K20483; EC 3.13.2.4]
FDZ84_24635: hypothetical protein [K20484; EC 3.13.2.4]
FDZ84_24715: hypothetical protein [K20484; EC 3.13.2.4]
